Polysaccharide Lyase family PL17_2

CAZy family.
Mechanism: b-elimination
3D Structure Status: ( α / α ) 6 toroid + anti-parallel β-sheet
Note: The alginate lyase function has been shown for several members of the family

Activities (name, then the residues and bonds around the reacting bond, then the reactant):
EC 4.2.2.3: endo-b-D-mannuronate-alginate lyase bDManpA 1,4 bDManpA 1,4 bDManpA 1,4 bDManpA
EC 4.2.2.26: exo-polyMG-alginate lyase [bDManpA_UNS 1,4 aLGulpA 1,4 bDManpA
EC 4.2.2.26: exo-polyGM-alginate lyase [aLGulpA_UNS 1,4 bDManpA 1,4 aLGulpA
EC 4.2.2.-: endo-polyMG-alginate lyase aLGulpA 1,4 bDManpA 1,4 aLGulpA 1,4 bDManpA
EC 4.2.2.-: endo-polyGM-alginate lyase bDManpA 1,4 aLGulpA 1,4 bDManpA 1,4 aLGulpA
EC 4.2.2.-: alginate lyase (unspecified) bDManpA/aLGulpA 1,4 bDManpA/aLGulpA 1,4 bDManpA/aLGulpA 1,4 bDManpA/aLGulpA
EC 4.2.2.-: exo-a-L-guluronate-alginate lyase [aLGulpA_UNS 1,4 aLGulpA 1,4 aLGulpA
EC 4.2.2.-: exo-b-D-mannuronate-alginate lyase [bDManpA_UNS 1,4 bDManpA 1,4 bDManpA
Characterized enzymes:
oligoalginate lyase (Oal17A2; LQZ07_11290), EC 4.2.2.26, 4.2.2.26 - Agarivorans sp. B2Z047; GenBank UQN45019.1
oligoalginate lyase (specificly acting on disaccharides) (Oal17A1; LQZ07_11285), EC 4.2.2.26, 4.2.2.26 - Agarivorans sp. B2Z047; GenBank UQN45018.1
oligomannuronate lyase / oligoalginate lyase (MASE_04140), EC 4.2.2.- - Alteromonas macleodii ATCC 27126; GenBank AFS36377.1
oligomannuronate lyase / exo-mannuronate lyase (BACEGG_03249), EC 4.2.2.- - Bacteroides eggerthii DSM 20697; GenBank WP_004291737.1; UniProt A0A380Z832
exo-β-D-mannuronate-alginate lyase (BePL17; NQ546_02580), EC 4.2.2.- - Bacteroides eggerthii DSM 20697; GenBank UWN88380.1
M-specific alginate lyase (BoPL17; OU990_24725), EC 4.2.2.3 - Bacteroides ovatus CP926; GenBank WII03611.1; UniProt A0A5M5BZE4; PDB 8BDD
polyM-specific oligoalginate lyase (OalC17), EC 4.2.2.- - Cellulophaga sp. SY116; GenBank AXF38165.1
alginate lyase (Alg2107; F8A90_10425), EC 4.2.2.- - Cobetia sp. cqz5-12; GenBank QQK64493.1
exo-acting unsaturated oligoalginate lyase (Aly6; MY04_2549), EC 4.2.2.26, 4.2.2.26 - Flammeovirga sp. MY04; GenBank ANQ49918.2
oligoalginate lyase (Oaly2), EC 4.2.2.26, 4.2.2.26 - Halomonas sp. QY114; GenBank AMR08482.1; UniProt A0A142GWF3
oligoalginate lyase (Oaly1), EC 4.2.2.26, 4.2.2.26 - Halomonas sp. QY114; GenBank AMR08481.1; UniProt A0A142GWF2
polyM-specific alginate lyase (AlgL17), EC 4.2.2.3 - Microbulbifer sp. ALW1; GenBank ATG71374.1; UniProt A0A3Q8CBV3; PDB 9IRQ
alginate lyase (AlgSH17; GNX18_13365), EC 4.2.2.3 - Microbulbifer sp. SH-1; GenBank QIL90639.1; UniProt A0A6G7MA70
oligomannuronate lyase / exo-mannuronate lyase (Nonul2377), EC 4.2.2.- - Nonlabens ulvanivorans; GenBank WP_036584315.1; UniProt A0A084JVC5
oligomannuronate lyase / exo-mannuronate lyase (Patl_3651), EC 4.2.2.- - Paraglaciecola sp. T6c; GenBank ABG42153.1; UniProt A0A9J9BDK0
oligoalginate lyase (AlyM3; JFJ09_15375), EC 4.2.2.26, 4.2.2.26 - Pseudoalteromonas arctica M9; GenBank MBZ2193586.1
alginate lyase (Aly23), EC 4.2.2.- - Pseudoalteromonas carrageenovora ASY5; GenBank QWT68652.1; UniProt A0A8F2F481
alginate lyase (AlyII), EC 4.2.2.3 - Pseudomonas sp. OS-ALG-9; GenBank BAA19848.1; UniProt O05937
oligomannuronate lyase / exo-acting mannuronan lyase (Pedsa_1196), EC 4.2.2.- - Pseudopedobacter saltans DSM 12145; GenBank ADY51764.1; UniProt F0SD07
exo-alginate lyase (AlyRM4), EC 4.2.2.26, 4.2.2.26 - Rhodothermus marinus MAT378; GenBank UVF39826.1
oligomannuronate lyase / oligoalginate lyase 17C (Sde_3284) (Alg17C), EC 4.2.2.26, 4.2.2.26, 4.2.2.-, 4.2.2.- - Saccharophagus degradans 2-40; GenBank ABD82539.1; UniProt Q21FJ0; PDB 4NEI, 4OJZ, 4OK2, 4OK4
oligoalginate lyase (OalS17), EC 4.2.2.26, 4.2.2.26 - Shewanella sp. Kz7; GenBank AHW45238.1; UniProt A0A088CA41
oligoalginate lyase (AlgL), EC 4.2.2.26, 4.2.2.26, 4.2.2.-, 4.2.2.- - Sphingomonas sp. MJ-3; GenBank AEM45874.1; UniProt G0ZNC1, G1EH67
oligomannuronate lyase / exo-acting mannuronan lyase (Smlt2602), EC 4.2.2.- - Stenotrophomonas maltophilia K279a; GenBank CAQ46078.1; UniProt B2FSW8
oligoalginate lyase (OAL), EC 4.2.2.26, 4.2.2.26 - Stenotrophomonas maltophilia KJ-2 / KCTC32000; GenBank AGM38186.2; UniProt T1RPY0
oligoalginate lyase (Pl17A; AMOR_PL17A), EC 4.2.2.26, 4.2.2.26 - uncultured bacterium; GenBank QMS47797.1; UniProt A0A7L7K5T5
oligoalginate lyase (unsaturated disaccharide-specific) (VaAly17B; N646_4460), EC 4.2.2.26, 4.2.2.26 - Vibrio alginolyticus NBRC 15630 = ATCC 17749; GenBank AGV20269.1; UniProt A0A2I3CRW2
oligoalginate lyase (VaAly17A ; N646_4459), EC 4.2.2.26, 4.2.2.26 - Vibrio alginolyticus NBRC 15630 = ATCC 17749; GenBank AGV20268.1; UniProt A0A2I3CRJ2
exo-alginate lyase IX (VpAly-IX; LZI70_17700), EC 4.2.2.26, 4.2.2.26 - Vibrio pelagius WXL662; GenBank UTT86193.1; UniProt A0ABY5G7Q1
exo-alginate lyase VIII (VpAly-VIII; LZI70_17695), EC 4.2.2.26, 4.2.2.26 - Vibrio pelagius WXL662; GenBank UTT86192.1; UniProt A0ABY5G7M6
oligoalginate lyase (polyMG-specific) (OalB;V12B01_24214), EC 4.2.2.-, 4.2.2.- - Vibrio splendidus 12B01; GenBank EAP93062.1; UniProt A3UWQ5
oligoalginate lyase (polyM-specific) (OalC;V12B01_24219), EC 4.2.2.3 - Vibrio splendidus 12B01; GenBank EAP93063.1; UniProt A3UWQ6
polyM-specific alginate lyase (zobellia_2624; Alya3), EC 4.2.2.3 - Zobellia galactanivorans DsijT; GenBank CAZ96774.1; UniProt G0LCA3; PDB 7BJT, 7BM6